Carbohydrate-active enzymes of one genome, by CAZy family (locus or protein name [GenBank protein]).
GlycosylTransferases (GT) in 30 proteins

GT2
  ACRERI_01645 (fragment) [XVG70382.1]
  ACRERI_00620 [XVG70199.1]
  ACRERI_02515 (fragment) [XVG70541.1]
  ACRERI_01515 (fragment) [XVG71034.1]
  ACRERI_00805 [XVG70231.1]
  ACRERI_01475 [XVG70352.1]
  ACRERI_02510 (fragment) [XVG71044.1]
  ACRERI_01660 [XVG70385.1]
  ACRERI_01640 (fragment) [XVG70381.1]
GT2+GT1
  ACRERI_04160 [XVG70835.1]
GT4
  ACRERI_02015 (fragment) [XVG71037.1]
  ACRERI_01490 [XVG70354.1]
  ACRERI_01595 [XVG70372.1]
  ACRERI_01625 [XVG70378.1]
  ACRERI_02020 (fragment) [XVG70450.1]
  ACRERI_00810 [XVG70232.1]
  ACRERI_01485 [XVG70353.1]
  ACRERI_01480 [XVG71033.1]
  ACRERI_00630 [XVG70200.1]
  ACRERI_01600 [XVG70373.1]
  ACRERI_01655 [XVG70384.1]
GT20
  ACRERI_08650 [XVG69949.1]
GT28
  ACRERI_08110 [XVG69854.1]
GT66
  ACRERI_01875 (fragment) [XVG70425.1]
  ACRERI_09385 [XVG70076.1]
  ACRERI_07985 (fragment) [XVG71002.1]
  ACRERI_09335 [XVG70067.1]
  ACRERI_09330 [XVG70066.1]
GT81
  ACRERI_06815 [XVG69626.1]

This is Methanothermobacter thermautotrophicus Z-73A.